Cationic antimicrobial peptide (CAMP) resistance - Oceanimonas sp. GK1
KEGG pathway oce01503
Organism: Oceanimonas sp. GK1 (Prokaryotes > Bacteria > other Gammaproteobacteria > Oceanimonas)
Projected from a reference pathway through KEGG orthologs, so not all of it need apply to this organism.
Class: Human Diseases > Drug resistance: antimicrobial

## Interactions and regulation (reference wiring, genes placed by orthology)
  Key: -> activation, -| inhibition, => induced expression, =| repressed expression, --- binding, -+- dissociation, ..> indirect effect, -/- lost interaction, ... state change.
  GU3_07585 [sapA] --- GU3_07580 [sapB]
  GU3_07570 [sapD] --- GU3_07580 [sapB]
  GU3_07565 [sapF] --- GU3_07575 [sapC]
  GU3_02770 [acrA]/GU3_10720 [acrA]/GU3_13680 [acrA] --- GU3_02765 [acrB]/GU3_10715 [acrB]/GU3_13675 [acrB]
  the complex of GU3_02770 [acrA]/GU3_10720 [acrA]/GU3_13680 [acrA] + GU3_02765 [acrB]/GU3_10715 [acrB]/GU3_13675 [acrB] --- GU3_15565 [tolC]
  GU3_12930 [lpxA] -> KDO2-lipid A

## Genes
  GU3_07585: peptide ABC transporter, periplasmic peptide-binding protein SapA [K19226]
  GU3_07580: peptide ABC transporter permease [K19227]
  GU3_07575: peptide ABC transporter, permease SapC [K19228]
  GU3_07570: peptide ABC transporter ATPase [K19229]
  GU3_07565: ABC-type peptide transporter, ATP-binding protein [K19230]
  GU3_05400: N-acetylmuramoyl-L-alanine amidase [K01448; EC 3.5.1.28]
  GU3_02345: thiol:disulfide interchange protein DsbA [K03673; EC 1.8.4.15]
  GU3_05940: cyclophilin type peptidyl-prolyl cis-trans isomerase [K03767; EC 5.2.1.8]
  GU3_02770: membrane protein [K03585]
  GU3_10720: membrane-fusion protein [K03585]
  GU3_13680: hypothetical protein [K03585]
  GU3_02765: acriflavin resistance plasma membrane protein [K18138]
  GU3_10715: cation/multidrug efflux pump [K18138]
  GU3_13675: putative multidrug resistance protein [K18138]
  GU3_15565: outer membrane channel protein TolC [K12340]
  GU3_12930: UDP-N-acetylglucosamine acyltransferase [K00677; EC 2.3.1.129]
